Organism: Exobacillus caeni. Proteins placed by automatic annotation (unreviewed entries).

Sub-pathway: heme O from protoheme
Step 1 of 1: heme o synthase (EC 2.5.1.141). Genes: ctaB (FCL54_14625, A0A5R9F2A4), ctaB (FCL54_07525, A0A5R9FAS1)
  heme b + (2E,6E)-farnesyl diphosphate + H2O = Fe(II)-heme o + diphosphate [RHEA:28070]

Pathway: heme O biosynthesis (porphyrin-containing compound metabolism) in Exobacillus caeni.
